Hippo signaling pathway - multiple species - Anopheles stephensi (Asian malaria mosquito)
KEGG pathway aste04392
Organism: Anopheles stephensi (Asian malaria mosquito) (Eukaryotes > Animals > Insects > Diptera)
Projected from a reference pathway through KEGG orthologs, so not all of it need apply to this organism.
Class: Environmental Information Processing > Signal transduction

[Interactions and regulation (reference wiring, genes placed by orthology)]
  ds indirectly activates the complex of kibra + Mer.
  ft indirectly activates the complex of kibra + Mer.
  dco indirectly activates the complex of kibra + Mer.
  kibra indirectly activates the complex of sav + hpo.
  Rassf inhibits hpo.
  hpo activates wts and mats by phosphorylation.
  wts inhibits 118510514 [YAP1]/118516856 [YAP1] by phosphorylation.
  jub inhibits sav and wts.
  118510514 [YAP1]/118516856 [YAP1] binds scalloped.
  ds indirectly activates the complex of kibra + Mer + ex.
  ft indirectly activates the complex of kibra + Mer + ex.
  dco indirectly activates the complex of kibra + Mer + ex.
  kibra indirectly activates the complex of sav + hpo.
  wts inhibits 118510514 [YAP1]/118516856 [YAP1].
  Pak/Pak3 indirectly activates scalloped.

[Genes]
  ds (118514091): protein dachsous [K16507]
  ft (118514070): cadherin-related tumor suppressor [K16669]
  dco (118514292): casein kinase I [K08960; EC 2.7.11.1]
  Mer (118517647): moesin/ezrin/radixin homolog 2 isoform X1 [K16684]
  kibra (118517450): protein kibra isoform X1 [K16685]
  hpo (118510518): serine/threonine-protein kinase 3 [K04412]
  sav (118507803): scaffold protein salvador [K16686]
  wts (118507059): serine/threonine-protein kinase Warts [K08791; EC 2.7.11.1]
  mats (118505580): MOB kinase activator-like 1 [K06685]
  jub (118507466): LIM domain-containing protein jub [K16682]
  118510514: transcriptional coactivator YAP1-A-like isoform X1 [K16687]
  118516856: transcriptional coactivator yorkie-like [K16687]
  scalloped (118505487): protein scalloped isoform X1 [K09448]
  ex (118513277): protein expanded [K16683]
  Rassf (118502675): uncharacterized protein LOC118502675 [K09851]
  Pak (118502355): serine/threonine-protein kinase ste20 isoform X1 [K04409; EC 2.7.11.1]
  Pak3 (118507708): serine/threonine-protein kinase PAK 1 [K04409; EC 2.7.11.1]
